Organism: Rynchops niger. Proteins placed by automatic annotation (unreviewed entries).

Sub-pathway: S-adenosylmethioninamine from S-adenosyl-L-methionine
Step 1 of 1: adenosylmethionine decarboxylase (EC 4.1.1.50). Genes: Amd1 (RYNNIG_R08334, A0A7L1JEM1)
  S-adenosyl-L-methionine + H(+) = S-adenosyl 3-(methylsulfanyl)propylamine + CO2 [RHEA:15981]

Pathway: S-adenosylmethioninamine biosynthesis (amine and polyamine biosynthesis) in Rynchops niger.
